# PK23416.1 targets

Organism: Cannabis sativa
Source: PlantRegMap
Method: promoter scan with the factor's binding motif, no further support

Genes with the motif in their promoter (550):
PK00024.1, PK00024.1_2, PK00042.1, PK00042.1_2, PK00075.1, PK00144.1, PK00144.1_2, PK00172.2, PK00172.2_2, PK00202.1, PK00260.1_42, PK00260.1_43, PK00368.1_2, PK00368.1_3, PK00392.1_8, PK00410.1, PK00410.4, PK00437.1, PK00529.1, PK00537.2, PK00565.1, PK00763.1, PK00763.1_2, PK00763.2, PK00763.2_2,
PK00805.1, PK00838.1, PK00846.1, PK00954.1_2, PK00954.1_3, PK00994.1, PK00994.2, PK01012.1, PK01012.1_2, PK01012.2, PK01012.2_4, PK01089.1, PK01089.1_2, PK01263.1, PK01295.1_3, PK01402.1, PK01402.1_2, PK01480.1_4, PK01487.1_681, PK01541.1, PK01548.1, PK01711.1, PK01711.4, PK01789.1, PK01831.1_3,
PK01904.1_2, PK01904.4, PK01906.3, PK01960.1, PK01960.2, PK02019.1_2, PK02118.2, PK02129.3, PK02171.1, PK02194.1_3, PK02205.1, PK02224.1, PK02336.1_2, PK02351.1_3, PK02541.1_4, PK02541.2_2, PK02583.1_2, PK02766.1, PK02820.2, PK02906.2, PK02906.3, PK02987.2_171, PK02987.2_208, PK02987.4_209, PK02987.4_249,
PK03054.3, PK03081.1_2, PK03197.1_5, PK03235.1, PK03305.1_2, PK03305.1_4, PK03317.1_5, PK03326.1_3, PK03326.1_4, PK03422.1, PK03455.2, PK03473.3_2, PK03545.1_3, PK03582.2, PK03600.1, PK03600.1_2, PK03600.2, PK03729.1_2, PK03762.1_4, PK03766.1, PK03844.1, PK03844.2, PK03858.1, PK03862.1_4, PK03878.2,
PK04007.2, PK04007.2_2, PK04007.2_3, PK04056.1_3, PK04068.1_4, PK04068.2_2, PK04080.1, PK04193.2, PK04220.1, PK04283.1_2, PK04314.3, PK04314.3_2, PK04371.1_2, PK04409.1, PK04428.2_3, PK04442.1, PK04502.1, PK04502.2, PK04502.2_2, PK04644.1_3, PK04671.1, PK04705.3_2, PK04805.5, PK04904.1, PK04994.2,
PK05020.1, PK05075.1_2, PK05075.1_5, PK05078.1_2, PK05117.1, PK05117.1_2, PK05208.1, PK05208.2, PK05230.1_2, PK05294.2_5, PK05364.1, PK05364.1_2, PK05364.2, PK05553.1, PK05571.1, PK05581.1_2, PK05626.1, PK05626.1_2, PK05626.2, PK05626.2_2, PK05919.1_2, PK05963.1_3, PK06001.1_2, PK06011.1_2, PK06011.1_3,
PK06135.1, PK06135.1_2, PK06175.1_2, PK06248.1, PK06248.1_5, PK06341.1, PK06350.1_3, PK06354.1, PK06390.1, PK06521.2, PK06614.4_114, PK06614.4_188, PK06652.2, PK06703.1_2, PK06703.2, PK06703.2_2, PK06703.2_3, PK06744.2, PK06829.1, PK06836.1_2, PK06885.1, PK06994.1, PK07105.1, PK07271.2, PK07466.1,
PK07466.1_2, PK07552.2, PK07763.2, PK07811.1, PK07811.4, PK07923.1, PK07931.2_2, PK07932.1_3, PK07957.1, PK07957.1_2, PK07963.1_3, PK07982.1, PK08014.1, PK08144.1, PK08189.1, PK08189.1_2, PK08190.1_3, PK08448.1_4, PK08526.1_4, PK08526.1_5, PK08526.1_6, PK08534.1, PK08652.1, PK08657.1, PK08691.1_17,
PK08731.1, PK08731.1_2, PK08741.1_7, PK08813.1_2, PK08835.1, PK09089.1_3, PK09155.1, PK09155.2, PK09182.1, PK09182.1_2, PK09206.1_2, PK09236.3, PK09262.1, PK09262.1_2, PK09382.1_2, PK09396.2, PK09540.1, PK09705.1_4, PK09705.1_5, PK09743.1_2, PK09751.2, PK09754.1, PK09820.1_3, PK09836.1_2, PK09836.1_3,
PK09841.1_2, PK09841.2, PK09841.3, PK09841.3_2, PK09905.2, PK10156.1_3, PK10182.3_2, PK10246.1_4, PK10303.2, PK10438.1, PK10438.2, PK10666.14, PK10830.1_3, PK10862.3, PK10900.1_4, PK10929.3, PK10942.1, PK10942.1_2, PK11158.1, PK11281.1_4, PK11396.1_4, PK11555.2, PK11557.1, PK11594.1_2, PK11655.1_2,
PK11765.1_2, PK11776.1_4, PK11990.1_2, PK12126.1, PK12126.1_2, PK12165.1, PK12169.2, PK12169.2_2, PK12176.1, PK12295.1, PK12295.1_2, PK12544.1_2, PK12562.1_5, PK12910.1, PK12916.1_3, PK12916.2_3, PK13035.1_3, PK13136.15, PK13185.1_2, PK13224.1, PK13224.1_2, PK13260.1_2, PK13260.1_4, PK13346.1, PK13346.1_2,
PK13346.1_5, PK13557.1, PK13586.1, PK13689.1_2, PK13689.1_4, PK13858.1_2, PK13858.1_3, PK14026.1, PK14101.1, PK14163.1, PK14207.1_2, PK14230.1, PK14384.3_2, PK14445.1, PK14474.1, PK14474.1_4, PK14652.1, PK14652.1_2, PK14698.2, PK14739.1, PK14739.1_2, PK14768.1, PK14906.1_18, PK15078.2, PK15078.2_2,
PK15078.2_3, PK15155.1_2, PK15155.1_3, PK15257.1, PK15339.1, PK15578.1, PK15646.1, PK15682.1, PK15682.3, PK15785.1, PK15868.1, PK15868.1_2, PK15917.1, PK15917.1_2, PK15954.2_3, PK15962.2, PK16081.1, PK16158.1, PK16158.1_2, PK16207.1, PK16207.2, PK16212.1_2, PK16212.1_3, PK16212.1_4, PK16227.1,
PK16299.1_264, PK16299.1_276, PK16299.1_386, PK16299.1_43, PK16361.1, PK16378.2_2, PK16421.5, PK16421.6, PK16708.3_2, PK16720.1, PK16720.1_2, PK16726.1_2, PK16726.1_3, PK16878.1_2, PK16878.1_3, PK16922.1_2, PK16922.1_3, PK17093.1, PK17093.1_2, PK17155.1, PK17155.1_2, PK17369.1_23, PK17369.1_53, PK17421.1_2, PK17428.1_9,
PK17728.1_4, PK17773.1_2, PK17779.1, PK17779.1_3, PK17779.1_4, PK17788.1, PK17866.1_3, PK17866.2_3, PK17936.1, PK17936.1_2, PK17984.1, PK18002.1, PK18038.1, PK18038.1_2, PK18038.1_4, PK18055.1, PK18100.1_3, PK18174.1, PK18174.1_2, PK18358.1, PK18424.1, PK18424.1_3, PK18424.3_3, PK18424.3_7, PK18572.1_2,
PK18687.1, PK18908.1, PK18933.1, PK18933.1_3, PK18976.1, PK18976.1_2, PK19103.1, PK19198.1, PK19324.1_2, PK19371.1, PK19420.1, PK19473.1, PK19541.1, PK19634.1, PK19634.1_2, PK19647.2, PK19779.1, PK19783.1, PK19783.1_2, PK19815.2, PK20058.1, PK20094.1_2, PK20094.1_3, PK20160.1, PK20161.1,
PK20176.1, PK20199.1, PK20199.1_3, PK20201.1, PK20286.1, PK20316.1, PK20370.1, PK20372.1, PK20381.1, PK20393.1, PK20514.1, PK20514.1_2, PK20536.1, PK20536.1_2, PK20536.1_3, PK20784.1, PK20893.1, PK20893.1_2, PK20893.1_3, PK20916.1, PK20948.1, PK20948.1_2, PK20948.1_3, PK21059.2, PK21112.1,
PK21130.1, PK21274.1_2, PK21375.1, PK21375.2, PK21534.1_2, PK21534.1_3, PK21905.1_2, PK21905.1_3, PK22073.1, PK22265.1, PK22265.1_2, PK22386.1_2, PK22512.1, PK22529.3, PK22561.1, PK22568.1, PK22614.1, PK22618.1_3, PK22751.1, PK22848.1_4, PK23164.1_2, PK23164.1_4, PK23164.1_5, PK23282.1, PK23440.1_2,
PK23524.3, PK23672.1, PK23678.1, PK23813.1, PK23977.1, PK24058.1, PK24199.1, PK24199.1_2, PK24263.1_4, PK24263.2_4, PK24387.1, PK24387.1_3, PK24454.1, PK24725.1, PK24725.1_2, PK24725.1_3, PK24762.1, PK24762.1_2, PK24795.1, PK24851.1, PK24968.1_3, PK24968.1_4, PK25015.1, PK25015.1_2, PK25015.1_3,
PK25015.1_4, PK25043.1, PK25058.1_4, PK25156.1, PK25332.1_3, PK25363.1_2, PK25640.1, PK25640.1_2, PK25645.1, PK25808.1, PK25808.1_2, PK25831.1, PK25959.1, PK25996.1, PK26221.1, PK26303.1, PK26305.1, PK26356.1, PK26356.1_2, PK26369.1_4, PK26417.1, PK26417.1_2, PK26453.1, PK26469.1, PK26574.1_2,
PK26711.1, PK26711.1_2, PK26731.1, PK26736.1_3, PK26762.1, PK26777.1_4, PK26828.1, PK26875.1, PK26985.1, PK27070.1_242, PK27070.1_443, PK27070.1_629, PK27086.1, PK27192.1, PK27226.1, PK27226.1_2, PK27367.1, PK27367.1_2, PK27456.1, PK27456.1_2, PK27674.1_2, PK27699.1, PK27767.1_4, PK27767.1_7, PK28083.1,
PK28137.1, PK28137.1_2, PK28354.1, PK28354.1_2, PK28418.1_24, PK28508.1_2, PK28515.1, PK28567.1_2, PK28613.1_4, PK28670.1, PK28696.1_3, PK28699.1_2, PK28759.1_4, PK28759.1_5, PK28987.1, PK29101.1_2, PK29118.1_2, PK29287.1, PK29287.1_2, PK29427.1_3, PK29499.1, PK29499.1_2, PK29702.1, PK29799.1_2, PK29799.1_3
